Viral life cycle - HIV-1 - Malassezia japonica
KEGG pathway mjp03250
Organism: Malassezia japonica (Eukaryotes > Fungi > Basidiomycetes > Malasseziomycetes)
The steps and any description are KEGG's general ones. This genome's genes are matched to them by orthology.
Only part of this genome's gene assignments is listed here.
Class: Genetic Information Processing > Information processing in viruses

Genes
  CRM1 (85224170): exportin-1 [K14290]
